Malonyl-CoA biosynthesis in Listeria grayi DSM 20601

Class: Lipid metabolism. Proteins placed by automatic annotation (unreviewed entries).

Sub-pathway: malonyl-CoA from acetyl-CoA
Step 1 of 1: biotin carboxylase (EC 6.3.4.14). Genes: accC (HMPREF0556_12453, D7V015)
  N(6)-biotinyl-L-lysyl-[protein] + hydrogencarbonate + ATP = N(6)-carboxybiotinyl-L-lysyl-[protein] + ADP + phosphate + H(+) [RHEA:13501]
Step 1 of 1: acetyl-CoA carboxytransferase (EC 2.1.3.15). Genes: accD (HMPREF0556_12218, D7UYW6), accA (HMPREF0556_12219, D7UYW7)
  N(6)-carboxybiotinyl-L-lysyl-[protein] + acetyl-CoA = N(6)-biotinyl-L-lysyl-[protein] + malonyl-CoA [RHEA:54728]
